N-acetylmuramate degradation in Photobacterium indicum

Class: Amino-sugar metabolism. Proteins placed by automatic annotation (unreviewed entries).

Member: N-acetylmuramic acid 6-phosphate etherase (EC 4.2.1.126). Genes: murQ (C9J47_02515, A0A2T3LDL5)
  N-acetyl-D-muramate 6-phosphate + H2O = N-acetyl-D-glucosamine 6-phosphate + (R)-lactate [RHEA:26410]
